Carotenoid biosynthesis - Vibrio campbellii ATCC BAA-1116
KEGG pathway vca00906
Organism: Vibrio campbellii ATCC BAA-1116 (Prokaryotes > Bacteria > other Gammaproteobacteria > Vibrio)
Projected from a reference pathway through KEGG orthologs, so not all of it need apply to this organism.
Class: Metabolism > Metabolism of terpenoids and polyketides

[Lycopene biosynthesis, geranylgeranyl-PP => lycopene (module M00097, complete in this genome)]
(1) Geranylgeranyl diphosphate => Prephytoene diphosphate. 2 Geranylgeranyl diphosphate <=> Diphosphate + Prephytoene diphosphate (R02065, EC 2.5.1.32). Catalysed by 15-cis-phytoene synthase: M892_02510.
(2) Prephytoene diphosphate => 15-cis-Phytoene. Prephytoene diphosphate <=> Diphosphate + 15-cis-Phytoene (R04218, EC 2.5.1.32). Catalysed by 15-cis-phytoene synthase: M892_02510.
(3) 15-cis-Phytoene => 15,9'-dicis-Phytofluene. Reaction R09653. No gene is listed for this step.
(4) 15,9'-dicis-Phytofluene => 9,15,9'-tricis-zeta-Carotene. Reaction R09654. No gene is listed for this step.
(5) 9,15,9'-tricis-zeta-Carotene => 9,9'-dicis-zeta-Carotene. Reaction R09655. No gene is listed for this step.
(6) 9,9'-dicis-zeta-Carotene => 7,9,9'-tricis-Neurosporene. Reaction R09656. No gene is listed for this step.
(7) 7,9,9'-tricis-Neurosporene => 7,9,7',9'-tetracis-Lycopene. Reaction R09658. No gene is listed for this step.
(8) 7,9,7',9'-tetracis-Lycopene => Lycopene. Reaction R07512. No gene is listed for this step.
(9) From the product of step 2: 15-cis-Phytoene => all-trans-Phytofluene. 15-cis-Phytoene + Acceptor <=> all-trans-Phytofluene + Reduced acceptor (R09692, EC 1.3.99.28, 1.3.99.29, 1.3.99.31). Catalysed by phytoene desaturase: M892_02515.
(10) all-trans-Phytofluene => all-trans-zeta-Carotene. all-trans-Phytofluene + Acceptor <=> all-trans-zeta-Carotene + Reduced acceptor (R04787, EC 1.3.99.28, 1.3.99.29, 1.3.99.31). Catalysed by phytoene desaturase: M892_02515.
(11) all-trans-zeta-Carotene => all-trans-Neurosporene. all-trans-zeta-Carotene + Reduced acceptor + Oxygen <=> all-trans-Neurosporene + 2 H2O + Acceptor (R04798, EC 1.3.99.26, 1.3.99.28, 1.3.99.31). Catalysed by phytoene desaturase: M892_02515.
(12) all-trans-Neurosporene => Lycopene. all-trans-Neurosporene + Reduced acceptor + Oxygen <=> Lycopene + Acceptor + 2 H2O (R04800, EC 1.3.99.26, 1.3.99.31). Catalysed by phytoene desaturase: M892_02515.

[Zeaxanthin biosynthesis, lycopene => beta-carotene => zeaxanthin (module M01045, partly present)]
(1) Lycopene <=> gamma-Carotene (R05341, EC 5.5.1.19). Catalysed by lycopene beta-cyclase: M892_02505.
(2) gamma-Carotene <=> beta-Carotene (R03824, EC 5.5.1.19). Catalysed by lycopene beta-cyclase: M892_02505.
(3) beta-Carotene => beta-Cryptoxanthin. Reaction R07558. No gene is listed for this step.
(4) beta-Cryptoxanthin => Zeaxanthin. Reaction R07559. No gene is listed for this step.

[Further reactions]
delta-Carotene <=> alpha-Carotene (R06962, EC 5.5.1.19). Catalysed by lycopene beta-cyclase: M892_02505.
Prephytoene diphosphate => 15-cis-Phytoene. Prephytoene diphosphate <=> all-trans-Phytoene + Diphosphate (R07270, EC 2.5.1.32). Catalysed by 15-cis-phytoene synthase: M892_02510.
all-trans-Neurosporene <=> beta-Zeacarotene (R04801, EC 5.5.1.19). Catalysed by lycopene beta-cyclase: M892_02505.
beta-Zeacarotene <=> 7,8-Dihydro-beta-carotene (R07856, EC 5.5.1.19). Catalysed by lycopene beta-cyclase: M892_02505.

[Compounds on the reference map, across all species]
Geranylgeranyl diphosphate; trans,trans-Farnesyl diphosphate; beta-Carotene; Prephytoene diphosphate; Presqualene diphosphate; all-trans-Phytoene; all-trans-Phytofluene; 15-cis-Phytoene; all-trans-zeta-Carotene; all-trans-Neurosporene; Lycopene; alpha-Carotene; beta-Zeacarotene; gamma-Carotene; Abscisate; Zeaxanthin; Antheraxanthin; Astaxanthin; Canthaxanthin; Capsanthin; Capsorubin; delta-Carotene; Zeinoxanthin; beta-Cryptoxanthin; Echinenone; Lutein; Neoxanthin; Neurosporaxanthin; Torulene; Violaxanthin; Strigol; Phaseic acid; 9'-cis-Neoxanthin; 9-cis-Violaxanthin; Xanthoxin; Xanthoxic acid; Abscisic aldehyde; Abscisic alcohol; 8'-Hydroxyabscisate; 9,9'-dicis-zeta-Carotene; 7,9,7',9'-tetracis-Lycopene; 1'-Hydroxy-gamma-carotene; 1'-Hydroxytorulene; 1'-Hydroxy-gamma-carotene glucoside; 1'-Hydroxy-gamma-carotene glucoside ester; 3,4-Dehydrolycopene; 3,4-Dehydrorhodopin; Anhydrorhodovibrin; Rhodovibrin; Hydroxyspirilloxanthin; Spirilloxanthin; 2-Ketospirilloxanthin; 2,2'-Diketospirilloxanthin; 3,4-Dihydroanhydrorhodovibrin; 3',4'-Dihydrorhodovibrin; 3,4,3',4'-Tetrahydrospirilloxanthin; Chloroxanthin; 3,4-Dihydrospheroidene; Demethylspheroidene; Spheroidene; Hydroxyspheroidene; Spheroidenone; Hydroxyspheroidenone; Chlorobactene; Hydroxychlorobactene; Hydroxychlorobactene glucoside; Hydroxychlorobactene glucoside ester; (2'S)-Deoxymyxol 2'-(2,4-di-O-methyl-alpha-L-fucoside); (3R,2'S)-Myxol 2'-(2,4-di-O-methyl-alpha-L-fucoside); (2'S)-Deoxymyxol 2'-alpha-L-fucoside; (3R,2'S)-Myxol 2'-alpha-L-fucoside; (3S,2'S)-4-Ketomyxol 2'-alpha-L-fucoside; Isorenieratene; 3'-Hydroxyechinenone; 3-Hydroxyechinenone; Phoenicoxanthin; Adonixanthin; Zeaxanthin diglucoside; Abscisic acid glucose ester; Dihydrophaseic acid; alpha-Cryptoxanthin; Thermocryptoxanthin; Thermozeaxanthin; Thermobiszeaxanthin; 4,4'-Diapophytoene; 4,4'-Diaponeurosporene; 4,4'-Diaponeurosporenic acid; Glucosyl-4,4'-diaponeurosporenoate; Staphyloxanthin; Rhodopinal; Rhodopinal glucoside; (2S,2'S)-Oscillol; (2S,2'S)-Oscillol 2,2'-di(alpha-L-fucoside); epsilon-Carotene; R.g.-Keto I; R.g.-Keto III; Thiothece-474; Okenone; Caloxanthin; Nostoxanthin; 7,8-Dihydro-beta-carotene; beta-Isorenieratene; Astaxanthin diester; Strigolactone ABC-rings; 5-Deoxystrigol; 7,9,9'-tricis-Neurosporene; 9,15,9'-tricis-zeta-Carotene; 15,9'-dicis-Phytofluene; 1-Hydroxy-1,2-dihydrolycopene; 4,4'-Diapolycopene; 4,4'-Diapolycopenedial; 4'-Apo-beta,psi-caroten-4'-al; 9-cis-beta-Carotene; 9-cis-10'-Apo-beta-carotenal; Carlactone; 4,4'-Diapolycopene-4,4'-dioate; Dihydroisopentenyldehydrorhodopin; Isopentenyldehydrorhodopin; Dihydrobisanhydrobacterioruberin; 1'-Hydroxy-1',2'-dihydro-beta,psi-caroten-4'-one; Bisanhydrobacterioruberin; Monoanhydrobacterioruberin; Bacterioruberin

[Modules complete in this genome]
Lycopene biosynthesis, geranylgeranyl-PP => lycopene (M00097)

[Related pathways]
Terpenoid backbone biosynthesis
